# Multi-process regulation > phosphatidylinositol and inositol phosphate system > degradation > SAC phosphoinositide phosphatase activities > SAC-group-II  phosphoinositide 3-/4-phosphatase

Organism: Eucalyptus grandis
Source: MapMan bin assignment (PLAZA 5.0)

Genes assigned to this bin (2):
- LOC104419580 (phosphoinositide phosphatase SAC6)
- LOC104426372 (phosphoinositide phosphatase SAC8)

Identifier: 27.5.2.7.2
Parent bin: Multi-process regulation > phosphatidylinositol and inositol phosphate system > degradation > SAC phosphoinositide phosphatase activities
